A KEGG organism pathway
Organism: Paragemmobacter aquarius (Prokaryotes > Bacteria > Alphaproteobacteria > Paragemmobacter)
Derived from the reference map by orthology, which does not show that the pathway is active here.

## Reactions
* trans-Cinnamate => cis-3-(3-Carboxyethenyl)-3,5-cyclohexadiene-1,2-diol. trans-Cinnamate + Oxygen + NADH + H+ <=> cis-3-(3-Carboxyethenyl)-3,5-cyclohexadiene-1,2-diol + NAD+ (R06783, EC 1.14.12.19). Catalysed by 3-phenylpropionate/trans-cinnamate dioxygenase ferredoxin reductase component: HYN69_01590; 3-phenylpropionate/trans-cinnamate dioxygenase ferredoxin component: HYN69_12925.
* (3S)-3-Hydroxyadipyl-CoA => 3-Oxoadipyl-CoA. (3S)-3-Hydroxyadipyl-CoA + NAD+ <=> 3-Oxoadipyl-CoA + NADH + H+ (R06941, EC 1.1.1.157). Catalysed by 3-hydroxybutyryl-CoA dehydrogenase: HYN69_01760.
* Phenylpropanoate => cis-3-(Carboxy-ethyl)-3,5-cyclo-hexadiene-1,2-diol. Phenylpropanoate + Oxygen + NADH + H+ <=> cis-3-(Carboxy-ethyl)-3,5-cyclo-hexadiene-1,2-diol + NAD+ (R06782, EC 1.14.12.19). Catalysed by 3-phenylpropionate/trans-cinnamate dioxygenase ferredoxin reductase component: HYN69_01590; 3-phenylpropionate/trans-cinnamate dioxygenase ferredoxin component: HYN69_12925.
* Phenylpyruvate <=> L-Phenylalanine. L-Phenylalanine + 2-Oxoglutarate <=> Phenylpyruvate + L-Glutamate (R00694, EC 2.6.1.1, 2.6.1.9). Catalysed by aspartate aminotransferase: HYN69_11780; aspartate aminotransferase: HYN69_01645; histidinol-phosphate aminotransferase: HYN69_07265, HYN69_16045.
* D-Phenylalanine => Phenylpyruvate. D-Phenylalanine + H2O + Quinone <=> Phenylpyruvate + Ammonia + Hydroquinone (R01374, EC 1.4.5.1). Catalysed by D-amino-acid dehydrogenase: HYN69_16385.
* D-Phenylalanine <=> Phenylpyruvate. D-Phenylalanine + 2-Oxoglutarate <=> Phenylpyruvate + D-Glutamate (R01582, EC 2.6.1.21). Catalysed by D-alanine transaminase: HYN69_16165.
* 2-Phenylacetamide => Phenylacetic acid. 2-Phenylacetamide + H2O <=> Phenylacetic acid + Ammonia (R02540, EC 3.5.1.4). Catalysed by amidase: HYN69_03980, HYN69_04005, HYN69_04840, HYN69_06190.
* L-Phenylalanine => 2-Phenylacetamide. L-Phenylalanine + Oxygen <=> 2-Phenylacetamide + CO2 (R00698, EC 1.11.1.21). Catalysed by catalase-peroxidase: katG (HYN69_04135).
* L-Phenylalanine => Phenethylamine. L-Phenylalanine <=> Phenethylamine + CO2 (R00699, EC 4.1.1.28). Catalysed by aromatic-L-amino-acid/L-tryptophan decarboxylase: HYN69_08015.

## Compounds on the reference map, across all species
Pyruvate; Acetyl-CoA; Succinate; L-Phenylalanine; L-Tyrosine; Acetaldehyde; Succinyl-CoA; Fumarate; Phenylpyruvate; trans-Cinnamate; Benzoyl-CoA; Phenylacetyl-CoA; 2-Hydroxy-2,4-pentadienoate; Phenylacetaldehyde; 4-Hydroxyphenylacetate; 3-(2-Hydroxyphenyl)propanoate; trans-2-Hydroxycinnamate; alpha-Oxo-benzeneacetic acid; 3-Oxoadipyl-CoA; D-Phenylalanine; 2-Phenylacetamide; 2-Hydroxy-3-phenylpropenoate; N-Acetyl-L-phenylalanine; 4-Hydroxy-2-oxopentanoate; 3-(2,3-Dihydroxyphenyl)propanoate; Phenylacetylglutamine; 2-Hydroxy-6-oxonona-2,4-diene-1,9-dioate; Phenethylamine; 3-Hydroxyphenylacetate; Phenylacetylglycine; Phenyllactate; Phenylpropanoate; 2-Hydroxyphenylacetate; Phenylethyl alcohol; 2,6-Dihydroxyphenylacetate; Phenylacetic acid; 3-(3-Hydroxyphenyl)propanoic acid; cis-3-(Carboxy-ethyl)-3,5-cyclo-hexadiene-1,2-diol; trans-3-Hydroxycinnamate; cis-3-(3-Carboxyethenyl)-3,5-cyclohexadiene-1,2-diol; trans-2,3-Dihydroxycinnamate; 2-Hydroxy-6-ketononatrienedioate; 5-Carboxy-2-pentenoyl-CoA; (3S)-3-Hydroxyadipyl-CoA; Phenylglyoxylyl-CoA; 3-Oxo-5,6-dehydrosuberyl-CoA; 3-Oxo-5,6-dehydrosuberyl-CoA semialdehyde; 2-Oxepin-2(3H)-ylideneacetyl-CoA; 2-(1,2-Epoxy-1,2-dihydrophenyl)acetyl-CoA

Name of this pathway: Phenylalanine metabolism - Paragemmobacter aquarius
KEGG pathway geh00360
Class: Metabolism > Amino acid metabolism

## Related pathways
* Glycolysis / Gluconeogenesis; Citrate cycle (TCA cycle); Tyrosine metabolism; Benzoate degradation; Phenylalanine, tyrosine and tryptophan biosynthesis; Styrene degradation
